Regulation of PLK1 Activity at G2/M Transition

Organism: Dictyostelium discoideum
Source: Reactome R-DDI-2565942

Inferred computationally, by protein orthology, from the curated human pathway; names of forms and residue numbers follow that pathway's proteins.

Evidence (PubMed): 18566290, 18477460, 12207013, 18615013, 18378770, 13678582, 22365832

Part of: G2/M Transition

Steps:

(1) Cytosolic PLK1 translocates to the nucleus
Equation: p-T210-PLK1 (PLK) [cytosol] → p-T210-PLK1 (PLK) [nucleoplasm]
Where:
  p-T210-PLK1 (PLK): with O-phospho-L-threonine at 210
Evidence (PubMed): 12364337
Leads on, in another pathway, to: PLK1 binds phosphorylated condensin II complex (in Condensation of Prophase Chromosomes); Inactivation of Wee1 kinase (in Polo-like kinase mediated events); Inactivation of Myt1 kinase (in Polo-like kinase mediated events)

Participating genes (1): PLK